Organism: Salinispira pacifica. Proteins placed by automatic annotation (unreviewed entries).

Sub-pathway: L-homoserine from L-aspartate
Step 1 of 3: aspartate kinase (EC 2.7.2.4). Genes: L21SP2_0072 (V5WCL0), L21SP2_0924 (V5WFK5)
  L-aspartate + ATP = 4-phospho-L-aspartate + ADP [RHEA:23776]
Step 3 of 3: homoserine dehydrogenase (EC 1.1.1.3). Genes: L21SP2_0207 (V5WDL0)
  L-homoserine + NADP(+) = L-aspartate 4-semialdehyde + NADPH + H(+) [RHEA:15761]

Sub-pathway: L-methionine from L-homocysteine (MetH route)
Step 1 of 1: methionine synthase (EC 2.1.1.13). Genes: L21SP2_1280 (V5WHN2)
  (6S)-5-methyl-5,6,7,8-tetrahydrofolate + L-homocysteine = (6S)-5,6,7,8-tetrahydrofolate + L-methionine [RHEA:11172]

Sub-pathway: O-acetyl-L-homoserine from L-homoserine
Step 1 of 1: homoserine O-acetyltransferase (EC 2.3.1.31). Genes: metXA (L21SP2_1252, V5WFT9)
  L-homoserine + acetyl-CoA = O-acetyl-L-homoserine + CoA [RHEA:13701]

Not placed at a step:
Other members. Genes: L21SP2_0925 (V5WFC8), L21SP2_3183 (V5WLN9)

Pathway: L-methionine biosynthesis via de novo pathway (amino-acid biosynthesis) in Salinispira pacifica.
